Fatty acid biosynthesis in Cedecea lapagei

Class: Lipid metabolism. Proteins placed by automatic annotation (unreviewed entries).

Member: enoyl-[acyl-carrier-protein] reductase (NADH) (EC 1.3.1.9). Genes: fabI (NCTC11466_01882, A0A3S4IDL2)
  a 2,3-saturated acyl-[ACP] + NAD(+) = a (2E)-enoyl-[ACP] + NADH + H(+) [RHEA:10240]
Member: beta-ketoacyl-[acyl-carrier-protein] synthase III (EC 2.3.1.180). Genes: fabH (NCTC11466_02806, A0A447V3V6)
  malonyl-[ACP] + acetyl-CoA + H(+) = 3-oxobutanoyl-[ACP] + CO2 + CoA [RHEA:12080]
Member: 3-hydroxyacyl-[acyl-carrier-protein] dehydratase (EC 4.2.1.59); trans-2-decenoyl-[acyl-carrier-protein] isomerase (EC 5.3.3.14). Genes: fabA (NCTC11466_02988, A0A3S4K0H2)
  a (3R)-hydroxyacyl-[ACP] = a (2E)-enoyl-[ACP] + H2O [RHEA:13097]
  (3R)-hydroxydecanoyl-[ACP] = (2E)-decenoyl-[ACP] + H2O [RHEA:41860]
  (2E)-decenoyl-[ACP] = (3Z)-decenoyl-[ACP] [RHEA:23568]
Member: 3-oxoacyl-[acyl-carrier-protein] reductase (EC 1.1.1.100). Genes: fabG_6 (NCTC11466_02804, A0A447V3Q2)
  a (3R)-hydroxyacyl-[ACP] + NADP(+) = a 3-oxoacyl-[ACP] + NADPH + H(+) [RHEA:17397]
Member: beta-ketoacyl-[acyl-carrier-protein] synthase I (EC 2.3.1.41). Genes: fabB (NCTC11466_01262, A0A3S4IGH1)
  a fatty acyl-[ACP] + malonyl-[ACP] + H(+) = a 3-oxoacyl-[ACP] + holo-[ACP] + CO2 [RHEA:22836]
  (3Z)-decenoyl-[ACP] + malonyl-[ACP] + H(+) = 3-oxo-(5Z)-dodecenoyl-[ACP] + holo-[ACP] + CO2 [RHEA:54940]
Member: beta-ketoacyl-[acyl-carrier-protein] synthase I (EC 2.3.1.41); beta-ketoacyl-[acyl-carrier-protein] synthase II (EC 2.3.1.179). Genes: fabF (NCTC11466_02802, A0A447V3X4)
  a fatty acyl-[ACP] + malonyl-[ACP] + H(+) = a 3-oxoacyl-[ACP] + holo-[ACP] + CO2 [RHEA:22836]
  (9Z)-hexadecenoyl-[ACP] + malonyl-[ACP] + H(+) = 3-oxo-(11Z)-octadecenoyl-[ACP] + holo-[ACP] + CO2 [RHEA:55040]
Member: [acyl-carrier-protein] S-malonyltransferase (EC 2.3.1.39). Genes: fabD_1 (NCTC11466_02805, A0A3S4J3L1), fabD_2 (NCTC11466_04140, A0A447V7G7)
  holo-[ACP] + malonyl-CoA = malonyl-[ACP] + CoA [RHEA:41792]
Other members. Genes: acpP (NCTC11466_02803, A0A2N0CWQ9), accB (NCTC11466_00288, A0A3S5DPF9)
